Organism: Pisum sativum
Source: MapMan bin assignment (PLAZA 5.0)

Genes assigned to this bin (17):
Psat7g243160, Psat1g011720, Psat7g243120, Psat1g011880, Psat7g243000, Psat1g191960, Psat2g152480, Psat3g108080, Psat1g026960, Psat3g065960, Psat4g007080, Psat4g156040, Psat4g007920, Psat1g011760, Psat1g219040, Psat4g007120, Psat1g121600

MapMan bin: Protein homeostasis > ubiquitin-proteasome system > ubiquitin-fold protein conjugation > Cullin-based ubiquitylation complexes > SKP1-CUL1-FBX (SCF) E3 ubiquitin ligase complexes > target protein binding component SKP1/ASK1
Identifier: 19.2.2.8.1.2
Parent bin: Protein homeostasis > ubiquitin-proteasome system > ubiquitin-fold protein conjugation > Cullin-based ubiquitylation complexes > SKP1-CUL1-FBX (SCF) E3 ubiquitin ligase complexes
